Exchange/demand reaction in Christensenella massiliensis Marseille P2438
Subsystem of AGORA2 Christensenella massiliensis Marseille P2438, a genome-scale metabolic model of Christensenella massiliensis Marseille P2438, version 2.01. It holds 95 reactions and 107 genes.

- ATP + H2O → ADP + H+ + phosphate in the cytosol. Demand for ATP, Cytosolic, no gene assigned. MetaNetX MNXR892.
- → DNA replication in the cytosol. DNA replication, encoded by BN6468_RS04565 and BN6468_RS10865 and (BN6468_RS02440 or BN6468_RS10800) and unknown gene and (BN6468_RS06375 or BN6468_RS10460) and BN6468_RS04570 and BN6468_RS01760 and (BN6468_RS10445 or BN6468_RS04515) and unknown gene and BN6468_RS11410 and BN6468_RS11405 and unknown gene and BN6468_RS10465 and BN6468_RS10520 and BN6468_RS08980 and unknown gene and (BN6468_RS10450 or BN6468_RS04510) and BN6468_RS10945 and unknown gene and (BN6468_RS00530 or BN6468_RS00680) and BN6468_RS04960 and BN6468_RS10365 and (BN6468_RS08680 or BN6468_RS01780 or BN6468_RS07855).
- → Protein biosynthesis in the cytosol. Protein biosynthesis, encoded by unknown gene and BN6468_RS09470 and BN6468_RS07360 and BN6468_RS03205 and BN6468_RS02865 and BN6468_RS03195 and BN6468_RS08090 and BN6468_RS02870 and BN6468_RS03160 and BN6468_RS03285 and BN6468_RS02855 and BN6468_RS10480 and BN6468_RS03165 and BN6468_RS06700 and BN6468_RS01645 and BN6468_RS11485 and BN6468_RS03725 and BN6468_RS01925 and BN6468_RS07780 and BN6468_RS02285 and BN6468_RS01795 and BN6468_RS12120 and BN6468_RS03250 and BN6468_RS11730 and BN6468_RS10845 and unknown gene and BN6468_RS01775 and BN6468_RS04575 and BN6468_RS01785 and BN6468_RS10485 and BN6468_RS03215 and BN6468_RS03225 and BN6468_RS07365 and BN6468_RS03235 and BN6468_RS09060 and BN6468_RS10890 and BN6468_RS03240 and BN6468_RS10530 and BN6468_RS08510 and BN6468_RS10630 and BN6468_RS10910 and BN6468_RS03210 and BN6468_RS08585 and BN6468_RS07350 and BN6468_RS03245 and BN6468_RS03200 and BN6468_RS03290 and BN6468_RS03140 and BN6468_RS03255 and BN6468_RS03295 and BN6468_RS03905 and BN6468_RS03260 and BN6468_RS03230 and BN6468_RS11565 and BN6468_RS03150 and BN6468_RS03900 and BN6468_RS09010 and BN6468_RS03265 and BN6468_RS03155 and BN6468_RS07785 and BN6468_RS03275 and BN6468_RS08070 and BN6468_RS10475 and BN6468_RS03270 and unknown gene and BN6468_RS07380 and BN6468_RS07375 and BN6468_RS03095 and BN6468_RS10850 and BN6468_RS03220 and BN6468_RS05365 and BN6468_RS03280 and BN6468_RS01640 and BN6468_RS03090 and BN6468_RS02520 and unknown gene and BN6468_RS10570.
- → RNA transcription in the cytosol. RNA transcription, encoded by unknown gene and BN6468_RS04400 and BN6468_RS07760 and BN6468_RS10370 and unknown gene and BN6468_RS10905 and BN6468_RS04580 and BN6468_RS03145 and unknown gene and BN6468_RS07765 and BN6468_RS11555 and BN6468_RS11525 and unknown gene.
Boundary reactions, cytosol, leaves the system: 4-Hydroxy-benzyl alcohol; 5-deoxyribose; Biotin.
Boundary reactions, extracellular space, both ways: 1,2-Diacyl-sn-glycerol (dioctadecanoyl, n-C18:0); meso-2,6-Diaminoheptanedioate; 4-Aminobutanoate; Acetate; Acetaldehyde; Adenosylcobalamin; L-alanine; L-alanyl-L-aspartate; L-alanyl-L-glutamine; L-alanyl-L-glutamate; L-alanylglycine; L-alanyl-L-histidine; L-alanyl-L-leucine; L-alanyl-L-threonine; L-arabinose; L-asparagine; Biotin; Butyrate; calcium(2+); Cob(I)alamin; Cob(II)alamin; Cadmium; L-cysteinylglycine; Citrate; Chloride; Carbon dioxide; Co2+; chromate; Cu2+; 2-deoxy-D-ribose; Ethanol; Fe2+; Fe3+; Folate; Formate; D-Galactose; D-glucose; L-glutamate; Glycyl-L-asparagine; Glycyl-L-aspartate; glycine betaine; Gly-Cys; Glycyl-L-glutamine; Glycyl-L-glutamate; Glycylleucine; Glycyl-L-methionine; Glycylphenylalanine; Glycylproline; Glycyl-L-tyrosine; proton; Hydrogen; Water; Hydrogen sulfide; Hg2+; Hypoxanthine; potassium; L-leucine; Maltose; L-methionyl-L-alanine; magnesium; Mn2+; Menaquinone 7; Sodium; Nicotinate; Ammonium; O2; Lead; L-phenylalanine; Protoheme; hydrogenphosphate; (R)-Pantothenate; Diphosphate; L-proline; Putrescine; D-ribose; Riboflavin; Siroheme; sulfate; Spermidine; Succinate; Thiamin; L-threonine; Thymidine; L-tyrosine; uracil; Zinc.
Boundary reactions, cytosol, both ways: Produced biomass; Peptidoglycan polymer (n-1 subunits).

Genes: BN6468_RS04565, BN6468_RS10865, BN6468_RS02440, BN6468_RS10800, BN6468_RS06375, BN6468_RS10460, BN6468_RS04570, BN6468_RS01760, BN6468_RS10445, BN6468_RS04515, BN6468_RS11410, BN6468_RS11405, BN6468_RS10465, BN6468_RS10520, BN6468_RS08980, BN6468_RS10450, BN6468_RS04510, BN6468_RS10945, BN6468_RS00530, BN6468_RS00680, BN6468_RS04960, BN6468_RS10365, BN6468_RS08680, BN6468_RS01780, BN6468_RS07855, BN6468_RS09470, BN6468_RS07360, BN6468_RS03205, BN6468_RS02865, BN6468_RS03195, BN6468_RS08090, BN6468_RS02870, BN6468_RS03160, BN6468_RS03285, BN6468_RS02855, BN6468_RS10480, BN6468_RS03165, BN6468_RS06700, BN6468_RS01645, BN6468_RS11485, BN6468_RS03725, BN6468_RS01925, BN6468_RS07780, BN6468_RS02285, BN6468_RS01795, BN6468_RS12120, BN6468_RS03250, BN6468_RS11730, BN6468_RS10845, BN6468_RS01775, BN6468_RS04575, BN6468_RS01785, BN6468_RS10485, BN6468_RS03215, BN6468_RS03225, BN6468_RS07365, BN6468_RS03235, BN6468_RS09060, BN6468_RS10890, BN6468_RS03240, BN6468_RS10530, BN6468_RS08510, BN6468_RS10630, BN6468_RS10910, BN6468_RS03210, BN6468_RS08585, BN6468_RS07350, BN6468_RS03245, BN6468_RS03200, BN6468_RS03290, BN6468_RS03140, BN6468_RS03255, BN6468_RS03295, BN6468_RS03905, BN6468_RS03260, BN6468_RS03230, BN6468_RS11565, BN6468_RS03150, BN6468_RS03900, BN6468_RS09010, BN6468_RS03265, BN6468_RS03155, BN6468_RS07785, BN6468_RS03275, BN6468_RS08070, BN6468_RS10475, BN6468_RS03270, BN6468_RS07380, BN6468_RS07375, BN6468_RS03095, BN6468_RS10850, BN6468_RS03220, BN6468_RS05365, BN6468_RS03280, BN6468_RS01640, BN6468_RS03090, BN6468_RS02520, BN6468_RS10570, BN6468_RS04400, BN6468_RS07760, BN6468_RS10370, BN6468_RS10905, BN6468_RS04580, BN6468_RS03145, BN6468_RS07765, BN6468_RS11555, BN6468_RS11525